Clusters of the STRING functional association network
Organism: Kosakonia radicincitans

Mixed, incl. Uronic acid metabolic process, and Mannitol metabolic process: kduD, APG17936.1, APG17939.1, uxaB, APG18574.1, edd, APG18577.1, uxuA, APG18917.1, kduD-2, kduI, uxuA-2, APG20055.1, uxaC, APG20423.1
Uronic acid metabolic process, and D-galactarate dehydratase / Altronate hydrolase, C terminus: APG17936.1, APG17939.1, uxaB, uxuA, uxuA-2, APG20055.1, uxaC
Mixed, incl. Stress response, and C-terminal, D2-small domain, of ClpB protein: fxsA, groES, groEL, clpP, dnaK, dnaJ, APG16866.1, APG16867.1, clpP-2, clpX, lon, htpG, APG17039.1, clpS, clpA, APG17494.1, APG18217.1, tssH, yegD, clpB, grpE, hslR, hslO, ibpB, ibpA, hslU, hslV
Mixed, incl. ATP-dependent protein folding chaperone, and ATP-dependent peptidase activity: groES, groEL, clpP, dnaK, dnaJ, APG16866.1, APG16867.1, clpP-2, clpX, lon, htpG, clpS, clpA, APG17494.1, tssH, yegD, clpB, grpE, hslU, hslV
Mixed, incl. N-acetylneuraminate metabolic process, and pfkB family carbohydrate kinase: APG20454.1, APG20455.1, APG20456.1, APG20457.1, APG20545.1
Mixed, incl. Ferrous iron binding, and Tripartite ATP-independent periplasmic transporter, DctM component: APG19973.1, APG19974.1, APG19975.1, APG19976.1, ygiD
Mixed, incl. ATP-dependent protein folding chaperone, and C-terminal, D2-small domain, of ClpB protein: groES, groEL, clpP, dnaK, dnaJ, APG16866.1, APG16867.1, lon, htpG, tssH, yegD, clpB, grpE, hslU, hslV
Mixed, incl. Glycosyl Hydrolase Family 88, and Helix_turn_helix multiple antibiotic resistance protein: APG18235.1, APG18600.1, APG18601.1, APG18602.1, APG19195.1, APG19196.1
Mixed, incl. ATP-dependent protein folding chaperone, and HslUV protease complex: groES, groEL, clpP, dnaK, dnaJ, lon, tssH, grpE, hslU, hslV
Mixed, incl. Aldaric acid catabolic process, and Mandelate racemase / muconate lactonizing enzyme, N-terminal domain: APG16585.1, APG16639.1, APG16640.1, gudD, APG18129.1, APG18463.1, garR, garL, APG20072.1, garD
Mandelate racemase / muconate lactonizing enzyme, C-terminal domain, and D-galactarate dehydratase / Altronate hydrolase, C terminus: APG16639.1, APG16640.1, gudD, APG18129.1, garD
ATP-dependent protein folding chaperone, and ATPase regulator activity: groES, groEL, dnaK, dnaJ, grpE
Mixed, incl. This entry represents the C-terminal ligand binding domain of many members of the GntR family. This domain probably binds to a range of effector molecules that regulate the transcription of genes through the action of the N-terminal DNA-binding ..., and Bacterial transcriptional regulator: APG16037.1, APG20899.1, APG16038.1, APG20900.1, pepE, APG16133.1, APG16135.1, APG16136.1, APG16298.1, pdhR, APG17154.1, APG17692.1, APG17942.1, APG18074.1, APG18142.1, APG18394.1, kdgR, APG20641.1, APG20642.1, iclR, APG20893.1, APG21136.1, APG20894.1, APG21137.1
Bacterial transcriptional regulator, and This entry represents the C-terminal ligand binding domain of many members of the GntR family. This domain probably binds to a range of effector molecules that regulate the transcription of genes through the action of the N-terminal DNA-binding ...: APG16037.1, APG16298.1, pdhR, APG17154.1, APG17692.1, APG17942.1, APG18074.1, APG18142.1, APG18394.1, kdgR, iclR, APG20893.1
This entry represents the C-terminal ligand binding domain of many members of the GntR family. This domain probably binds to a range of effector molecules that regulate the transcription of genes through the action of the N-terminal DNA-binding ...: pdhR, APG17692.1, APG17942.1, APG18074.1, APG18142.1, APG18394.1, iclR
Bacterial transcriptional regulator: APG16037.1, APG16298.1, APG17154.1, kdgR, APG20893.1
Mixed, incl. Oligopeptide transport, and AroM protein: APG20899.1, APG16038.1, APG20900.1, pepE, APG21136.1, APG20894.1, APG21137.1
Mixed, incl. DeoR C terminal sensor domain, and YhcH/YjgK/YiaL: kdgT, APG16264.1, APG16700.1, APG16701.1, APG16702.1, APG16704.1, APG16705.1, deoR, APG17957.1, APG17958.1, APG17959.1, APG17960.1, APG21005.1, APG17961.1, APG17962.1, pdxA-2, APG17964.1, APG18274.1, APG18275.1, APG18824.1, APG18825.1, APG18851.1, fucR
Mixed, incl. YhcH/YjgK/YiaL, and Dihydrodipicolinate synthetase family: APG16700.1, APG16701.1, APG16702.1, APG16704.1, APG16705.1, APG17957.1, APG17958.1, APG17959.1, APG17960.1, APG21005.1, APG17961.1, APG17962.1, pdxA-2, APG17964.1
Mixed, incl. Fucose catabolic process, and RmlD substrate binding domain: APG17957.1, APG17958.1, APG17959.1, APG17960.1, APG21005.1, APG17961.1
Mixed, incl. 4-hydroxy-tetrahydrodipicolinate synthase activity, and YhcH/YjgK/YiaL: APG16700.1, APG16701.1, APG16702.1, APG16704.1, APG16705.1
DeoR C terminal sensor domain: deoR, APG18274.1, APG18275.1, APG18824.1, APG18825.1, fucR
Mixed, incl. Menaquinone biosynthesis, and Selenium: dnaT, APG16417.1, APG16418.1, APG16419.1, APG16420.1, APG16421.1, yjjW, APG16438.1, mnmH, dcuC, APG17193.1, APG17371.1, APG17372.1, APG17373.1, APG17374.1, APG17398.1, APG17399.1, APG17718.1, selD, menI, ydeE, eamA, tehA, APG18026.1, APG18629.1, APG18655.1, yedE, yedF, menE, menC, menB, menH, menD, menF, APG18966.1, rbn, betC, APG19498.1, APG19593.1, APG21111.1, APG20475.1, selA, APG21123.1, APG20587.1, APG20588.1, APG20591.1, menA
Mostly uncharacterized, incl. Selenium, and Domain of unknown function (DUF202): yjjW, APG16438.1, mnmH, APG17193.1, APG17371.1, APG17372.1, APG17373.1, APG17374.1, APG17398.1, APG17399.1, APG17718.1, selD, ydeE, eamA, tehA, APG18026.1, APG18629.1, APG18655.1, yedE, yedF, betC, APG19498.1, APG19593.1, APG21111.1, APG20475.1, selA, APG21123.1, APG20587.1, APG20588.1
Mixed, incl. Selenium, and Domain of unknown function (DUF202): yjjW, APG16438.1, mnmH, APG17193.1, APG17398.1, APG17399.1, APG17718.1, selD, ydeE, eamA, APG18629.1, APG18655.1, yedE, yedF, betC, APG19498.1, APG19593.1, APG20475.1, selA, APG21123.1, APG20587.1, APG20588.1
Mixed, incl. Selenium, and Sulfurtransferase TusA: yjjW, APG16438.1, mnmH, APG17718.1, selD, ydeE, eamA, APG18629.1, APG18655.1, yedE, yedF, APG19498.1, APG20475.1, selA
Mixed, incl. Selenium, and Sulfurtransferase TusA: mnmH, selD, APG18655.1, yedE, yedF, APG20475.1, selA
Mixed, incl. dephospho-CoA kinase activity, and Ribonucleoside-triphosphate reductase activity: yjjW, APG16438.1, APG17718.1, ydeE, eamA, APG18629.1, APG19498.1
Mixed, incl. Domain of unknown function (DUF202), and Iron-sulfur cluster-binding domain: APG17193.1, APG17398.1, APG17399.1, betC, APG19593.1, APG21123.1, APG20587.1, APG20588.1
Mixed, incl. Protein of unknown function (DUF3828), and Cation efflux transmembrane transporter activity: APG17371.1, APG17372.1, APG17373.1, tehA, APG18026.1
Mixed, incl. Menaquinone biosynthesis, and tRNA 3-trailer cleavage: dnaT, APG16417.1, APG16418.1, APG16419.1, APG16420.1, APG16421.1, dcuC, menI, menE, menC, menB, menH, menD, menF, APG18966.1, rbn, APG20591.1, menA
Menaquinone biosynthesis: menE, menC, menB, menH, menD, menF
Mixed, incl. Predicted Permease Membrane Region, and C4-dicarboxylate transmembrane transporter activity: dnaT, APG16417.1, APG16418.1, APG16419.1, APG16420.1, APG16421.1, dcuC, APG20591.1
Mixed, incl. Symporter activity, and Tryptophan/tyrosine permease family: gltP, cycA, APG16461.1, satP, APG16634.1, brnQ, proY, grxA, APG17430.1, yccS, APG17500.1, APG20985.1, APG17588.1, APG17707.1, APG17708.1, APG17758.1, APG17759.1, tppB, APG17976.1, glsB, APG17978.1, APG18033.1, APG18034.1, APG18040.1, APG18041.1, APG18042.1, APG18043.1, ansP, rnb, APG18299.1, tyrP, mntH, APG19066.1, APG20096.1, APG20344.1, APG20345.1, dctA, APG20544.1, APG20578.1, murI
Mixed, incl. Symporter activity, and Tryptophan/tyrosine permease family: gltP, APG16461.1, satP, APG16634.1, brnQ, proY, APG17588.1, APG17758.1, APG17759.1, tppB, APG18033.1, APG18034.1, APG18040.1, APG18041.1, APG18042.1, APG18043.1, APG18299.1, tyrP, mntH, APG19066.1, APG20096.1, dctA, APG20578.1
Mixed, incl. Tryptophan/tyrosine permease family, and Neutral amino acid transport: APG16461.1, APG16634.1, APG18033.1, APG18034.1, APG18040.1, APG18041.1, APG18042.1, APG18043.1, APG18299.1, tyrP, APG20096.1
Mixed, incl. Amino acid:sodium symporter activity, and Voltage-gated channel activity: APG16461.1, APG18040.1, APG18041.1, APG18042.1, APG18043.1, APG18299.1
Tryptophan/tyrosine permease family, and Beta-eliminating lyase: APG16634.1, APG18033.1, APG18034.1, tyrP, APG20096.1
Mixed, incl. Na+ dependent nucleoside transporter N-terminus, and Sodium:dicarboxylate symporter family: satP, APG17588.1, APG17758.1, APG17759.1, tppB, mntH, APG19066.1, dctA
Mixed, incl. D-Glutamine and D-glutamate metabolism, and Basic amino acid transport: grxA, APG17430.1, yccS, APG17500.1, APG20985.1, APG17707.1, APG17708.1, APG17976.1, glsB, APG17978.1, rnb, APG20344.1, APG20345.1, APG20544.1, murI
